Organism: Lactuca sativa
Source: MapMan bin assignment (PLAZA 5.0)

Genes assigned to this bin (6):
Lsat_1_v5_gn_1_44781, Lsat_1_v5_gn_3_129201, Lsat_1_v5_gn_4_169500, Lsat_1_v5_gn_4_88940, Lsat_1_v5_gn_5_95820, Lsat_1_v5_gn_7_45180

MapMan bin: Nutrient uptake > phosphorus assimilation > phosphate signalling > regulatory protein (SPX)
Identifier: 25.3.1.2
Parent bin: Nutrient uptake > phosphorus assimilation > phosphate signalling
